Organism: Gasterosteus aculeatus aculeatus. Proteins placed by automatic annotation (unreviewed entries).

Sub-pathway: phosphatidylcholine from phosphocholine
Step 1 of 2: choline-phosphate cytidylyltransferase (EC 2.7.7.15). Genes: ENSGACG00000002599.2 (G3NDK4), ENSGACG00000015442.2 (G3PRY1), ENSGACG00000020672.2 (G3QBS2)
  phosphocholine + CTP + H(+) = CDP-choline + diphosphate [RHEA:18997]

Not placed at a step:
Member: phosphatidylethanolamine N-methyltransferase (EC 2.1.1.17); phosphatidyl-N-methylethanolamine N-methyltransferase (EC 2.1.1.71). Genes: PEMT (G3NPV5)
  a 1,2-diacyl-sn-glycero-3-phosphoethanolamine + S-adenosyl-L-methionine = a 1,2-diacyl-sn-glycero-3-phospho-N-methylethanolamine + S-adenosyl-L-homocysteine + H(+) [RHEA:11164]
  a 1,2-diacyl-sn-glycero-3-phospho-N-methylethanolamine + S-adenosyl-L-methionine = a 1,2-diacyl-sn-glycero-3-phospho-N,N-dimethylethanolamine + S-adenosyl-L-homocysteine + H(+) [RHEA:32735]
  a 1,2-diacyl-sn-glycero-3-phospho-N,N-dimethylethanolamine + S-adenosyl-L-methionine = a 1,2-diacyl-sn-glycero-3-phosphocholine + S-adenosyl-L-homocysteine + H(+) [RHEA:32739]
  1,2-di-(9Z-octadecenoyl)-sn-glycero-3-phosphoethanolamine + S-adenosyl-L-methionine = 1,2-di-(9Z-octadecenoyl)-sn-glycero-3-phospho-N-methylethanolamine + S-adenosyl-L-homocysteine + H(+) [RHEA:70619]
  1,2-di-(9Z-octadecenoyl)-sn-glycero-3-phospho-N,N-dimethylethanolamine + S-adenosyl-L-methionine = 1,2-di-(9Z-octadecenoyl)-sn-glycero-3-phosphocholine + S-adenosyl-L-homocysteine + H(+) [RHEA:70623]
  1,2-di-(9Z,12Z,15Z-octadecatrienoyl)-sn-glycero-3-phospho-N-methylethanolamine + S-adenosyl-L-methionine = 1,2-di-(9Z,12Z,15Z-octadecatrienoyl)-sn-glycero-3-phospho-N,N-dimethylethanolamine + S-adenosyl-L-homocysteine + H(+) [RHEA:70755]
  1,2-di-(9Z,12Z,15Z-octadecatrienoyl)-sn-glycero-3-phospho-N,N-dimethylethanolamine + S-adenosyl-L-methionine = 1,2-di-(9Z,12Z,15Z-octadecatrienoyl)-sn-glycero-3-phosphocholine + S-adenosyl-L-homocysteine + H(+) [RHEA:70759]
  1,2-di-(9Z,12Z,15Z-octadecatrienoyl)-sn-glycero-3-phosphoethanolamine + S-adenosyl-L-methionine = 1,2-di-(9Z,12Z,15Z-octadecatrienoyl)-sn-glycero-3-phospho-N-methylethanolamine + S-adenosyl-L-homocysteine + H(+) [RHEA:70751]
  1,2-di-(9Z,12Z-octadecadienoyl)-sn-glycero-3-phospho-N,N-dimethylethanolamine + S-adenosyl-L-methionine = 1,2-di-(9Z,12Z-octadecadienoyl)-sn-glycero-3-phosphocholine + S-adenosyl-L-homocysteine + H(+) [RHEA:70747]
  1,2-di-(9Z,12Z-octadecadienoyl)-sn-glycero-3-phospho-N-methylethanolamine + S-adenosyl-L-methionine = 1,2-di-(9Z,12Z-octadecadienoyl)-sn-glycero-3-phospho-N,N-dimethylethanolamine + S-adenosyl-L-homocysteine + H(+) [RHEA:70743]
  1,2-di-(9Z,12Z-octadecadienoyl)-sn-glycero-3-phosphoethanolamine + S-adenosyl-L-methionine = 1,2-di-(9Z,12Z-octadecadienoyl)-sn-glycero-3-phospho-N-methylethanolamine + S-adenosyl-L-homocysteine + H(+) [RHEA:70739]
  1-hexadecanoyl-2-(4Z,7Z,10Z,13Z,16Z,19Z-docosahexaenoyl)-sn-glycero-3-phospho-N-methylethanolamine + S-adenosyl-L-methionine = 1-hexadecanoyl-2-(4Z,7Z,10Z,13Z,16Z,19Z-docosahexaenoyl)-sn-glycero-3-phospho-N,N-dimethylethanolamine + S-adenosyl-L-homocysteine + H(+) [RHEA:70767]
  1-hexadecanoyl-2-(4Z,7Z,10Z,13Z,16Z,19Z-docosahexaenoyl)-sn-glycero-3-phospho-N,N-dimethylethanolamine + S-adenosyl-L-methionine = 1-hexadecanoyl-2-(4Z,7Z,10Z,13Z,16Z,19Z-docosahexaenoyl)-sn-glycero-3-phosphocholine + S-adenosyl-L-homocysteine + H(+) [RHEA:70771]
  1,2-di-(9Z-octadecenoyl)-sn-glycero-3-phospho-N-methylethanolamine + S-adenosyl-L-methionine = 1,2-di-(9Z-octadecenoyl)-sn-glycero-3-phospho-N,N-dimethylethanolamine + S-adenosyl-L-homocysteine + H(+) [RHEA:46112]
  1-hexadecanoyl-2-(4Z,7Z,10Z,13Z,16Z,19Z-docosahexaenoyl)-sn-glycero-3-phosphoethanolamine + S-adenosyl-L-methionine = 1-hexadecanoyl-2-(4Z,7Z,10Z,13Z,16Z,19Z-docosahexaenoyl)-sn-glycero-3-phospho-N-methylethanolamine + S-adenosyl-L-homocysteine + H(+) [RHEA:70763]

Pathway: phosphatidylcholine biosynthesis (phospholipid metabolism) in Gasterosteus aculeatus aculeatus.
